Organism: Rattus norvegicus (translated from human by orthology)
Evidence: text mining, prediction, high-throughput screens or automatic expansion of pathway diagrams; not curated as such by hand

Text-mined or predicted regulation:
1. Transcription factors without a cited paper, each regulates transcription of [this gene product]: A0A8I5ZMQ8, Egr1, Fos, Hnf4a, Tal1 [PAZAR, DoRothEA confidence D]

Target: Tsks
Identifier: P60531
Protein name: Testis-specific serine kinase substrate